Pantothenate and CoA biosynthesis in Pusillibacter faecalis
Subsystem of 2714358.3 (emmamglass/ProbioticsAndWomensHealth), a genome-scale metabolic model of Pusillibacter faecalis. It holds 16 reactions and 20 genes.
The model file names no subsystems; reactions are grouped by the subsystem or pathway that their identifiers have in BiGG, VMH, KEGG or MetaCyc, so a group may be only a fragment of its pathway.
The model names genes by KEGG entries, such as ruj:E5Z56_00725. These are probably homologs, not this organism's own genes.

- 2 Pyruvate + H+ -> ALCTT + CO2 in the cytosol. Acetolactate Synthase (EC 2.2.1.6), encoded by ibu:IB211_00681c or ibu:IB211_00680c or ruj:E5Z56_00725 or eha:Ethha_0181.
- NADPH + H+ + ALCTT <-> NADP + 2,3-Dihydroxy-isovalerate in the cytosol. 2,3-Dihydroxy-3-Methylbutanoate:Nadp+ Oxidoreductase (Isomerizing) (EC 1.1.1.86), encoded by ibu:IB211_00679c.
- 2,3-Dihydroxy-isovalerate -> H2O + 3-Methyl-2-oxobutanoate in the cytosol. 2,3-Dihydroxy-3-methylbutanoate hydro-lyase (EC 4.2.1.9), encoded by amij:EQM06_00410 or psor:RSJ16_11640.
- H2O + 3-Methyl-2-oxobutanoate + 5-10-Methylenetetrahydrofolate <-> Tetrahydrofolate + 2-Dehydropantoate in the cytosol. 3-CH3-2-OXOBUTANOATE-OH-CH3-XFER-RXN (EC 2.1.2.11), encoded by ova:OBV_40920.
- Pantoate + NADP <-> 2-Dehydropantoate + NADPH + H+ in the cytosol. (R)-Pantoate:NADP+ 2-oxidoreductase (EC 1.1.1.169), encoded by aco:Amico_0087.
- apo-ACP + CoA <-> ACP + Adenosine 3-5-bisphosphate in the cytosol. CoA:apo-[acyl-carrier-protein] pantetheinephosphotransferase (EC 2.7.8.-, 2.7.8.7), encoded by obj:EIO64_17285 or ahg:AHOG_18560.
- Pantetheine + ATP <-> Phosphopantetheine + ADP + H+ in the cytosol. ATP:pantothenate 4'-phosphotransferase (EC 2.7.1.33, 2.7.1.34), encoded by fpra:CG447_12125 or ova:OBV_27770 or ova:OBV_22990.
- H2O + Dephospho-CoA <-> AMP + 2 H+ + Phosphopantetheine in the cytosol. Dephospho-CoA nucleotidohydrolase (EC 3.6.1.9), encoded by lbi:LEPBI_I0654.
- ATP + Phosphopantetheine -> PPi + Dephospho-CoA in the cytosol. Pantetheine-Phosphate Adenylyltransferase (EC 2.7.7.3), encoded by obj:EIO64_05805.
- Dephospho-CoA + ATP -> ADP + CoA + H+ in the cytosol. Dephospho-Coa Kinase (EC 2.7.1.24), encoded by fpla:A4U99_08660 or aori:SD37_25365.
- N-Pantothenoylcysteine + ATP <-> ADP + H+ + (R)-4'-Phosphopantothenoyl-L-cysteine in the cytosol. ATP:pantothenate 4'-phosphotransferase (EC 2.7.1.33), encoded by fpra:CG447_12125 or ova:OBV_27770 or ova:OBV_22990.
- (R)-4'-Phosphopantothenoyl-L-cysteine + H+ -> Phosphopantetheine + CO2 in the cytosol. N-[(R)-4'-Phosphopantothenoyl]-L-cysteine carboxy-lyase (EC 4.1.1.36), encoded by ast:Asulf_00329 or fpa:FPR_13630.
- H2O [cytosol] + ATP [cytosol] + PAN [extracellular] -> ADP [cytosol] + Phosphate [cytosol] + H+ [cytosol] + PAN [cytosol]. ATP:pantothenate 4-phosphotransferase, no gene assigned.
- PAN + ATP <-> ADP + H+ + 4-phosphopantothenate in the cytosol. ATP:pantothenate 4'-phosphotransferase (EC 2.7.1.33), encoded by fpra:CG447_12125 or ova:OBV_27770 or ova:OBV_22990.
- 4-phosphopantothenate + CTP + L-Cysteine -> PPi + CMP + 2 H+ + (R)-4'-Phosphopantothenoyl-L-cysteine in the cytosol. (R)-4'-Phosphopantothenate:L-Cysteine Ligase (EC 6.3.2.5), encoded by ast:Asulf_00329 or fpa:FPR_13630.
- H2O + PAN <-> beta-Alanine + Pantoate in the cytosol. Pantothenate amidohydrolase (EC 3.5.1.22), no gene assigned.